Roseitalea-porphyridii (paromita98/RECONSTRUCTION-OF-GENOME-SCALE-METABOLIC-MODEL): (R)- and (S)-3-hydroxybutanoate biosynthesis (engineered)
Organism: Roseitalea porphyridii
30 reactions and 9 genes.

1. Acetyl-CoA:acetyl-CoA C-acetyltransferase, EC 2.3.1.9
   2 Acetyl-CoA ⇌ CoA + Acetoacetyl-CoA  (cytosol)
   Genes: NZ_CP036532_1_2287126_2288313 or NZ_CP036532_1_377404_378609 or NZ_CP036532_1_97785_96613

2. (S)-3-Hydroxybutanoyl-CoA:NAD+ oxidoreductase, EC 1.1.1.35
   NAD + (S)-3-Hydroxybutyryl-CoA ⇌ H+ + NADH + Acetoacetyl-CoA  (cytosol)
   Genes: NZ_CP036532_1_2273788_2271812 or NZ_CP036532_1_379299_381452

3. (R)-3-Hydroxybutanoyl-CoA:NADP+ oxidoreductase, EC 1.1.1.36
   H+ + NADPH + Acetoacetyl-CoA → NADP + (R)-3-Hydroxybutanoyl-CoA  (cytosol)
   Genes: NZ_CP036532_1_2273740_2271725 or NZ_CP036532_1_379266_381437

4. (S)-3-Hydroxybutanoyl-CoA:NADP+ oxidoreductase, EC 1.1.1.36
   2 H+ + NADPH + Acetoacetyl-CoA → NADP + 3-Hydroxybutanoyl-CoA  (cytosol)
   Genes: NZ_CP036532_1_2273740_2271725 or NZ_CP036532_1_379266_381437 or NZ_CP036532_1_3229368_3230207

5. 3_Hydroxybutyryl_CoA_reductase, EC 1.1.1.36
   NAD + M_3_Hydroxybutyryl_CoA ⇌ 2 H+ + NADH + Acetoacetyl-CoA  (cytosol)
   Genes: NZ_CP036532_1_2273740_2271725 or NZ_CP036532_1_379266_381437

6. butanoyl-CoA:acetyl-CoA C-butanoyltransferase, EC 2.3.1.9, 2.3.1.16
   Acetyl-CoA + Butyryl-CoA ⇌ CoA + 3-Oxohexanoyl-CoA  (cytosol)

7. (S)-Hydroxyhexanoyl-CoA:NAD+ oxidoreductase, EC 1.1.1.35
   NAD + (S)-Hydroxyhexanoyl-CoA ⇌ H+ + NADH + 3-Oxohexanoyl-CoA  (cytosol)
   Genes: NZ_CP036532_1_2273788_2271812 or NZ_CP036532_1_379299_381452

8. (3R)-3-Hydroxyacyl-CoA:NADP+ oxidoreductase, EC 1.1.1.36
   H+ + NADPH + 3-Oxohexanoyl-CoA ⇌ NADP + (R)-Hydroxyhexanoyl-CoA  (cytosol)
   Genes: NZ_CP036532_1_2273740_2271725 or NZ_CP036532_1_379266_381437

9. (S)-3-Hydroxyhexadecanoyl-CoA:NAD+ oxidoreductase, EC 1.1.1.35
   NAD + (S)-3-Hydroxyhexadecanoyl-CoA ⇌ H+ + NADH + 3-Oxopalmitoyl-CoA  (cytosol)
   Genes: NZ_CP036532_1_2273788_2271812 or NZ_CP036532_1_379299_381452

10. (S)-3-Hydroxydodecanoyl-CoA:NAD+ oxidoreductase, EC 1.1.1.35
   NAD + (S)-3-Hydroxydodecanoyl-CoA ⇌ H+ + NADH + 3-Oxododecanoyl-CoA  (cytosol)
   Genes: NZ_CP036532_1_2273788_2271812 or NZ_CP036532_1_379299_381452

11. (R)-Hydroxyacyl-CoA:NADP oxidoreductase, EC 1.1.1.36
   H+ + NADPH + 3-Oxododecanoyl-CoA ⇌ NADP + (R)-3-Hydroxydodecanoyl-CoA  (cytosol)
   Genes: NZ_CP036532_1_2273740_2271725 or NZ_CP036532_1_379266_381437

12. (S)-Hydroxydecanoyl-CoA:NAD+ oxidoreductase, EC 1.1.1.35
   NAD + (S)-Hydroxydecanoyl-CoA ⇌ H+ + NADH + 3-Oxodecanoyl-CoA  (cytosol)
   Genes: NZ_CP036532_1_2273788_2271812 or NZ_CP036532_1_379299_381452

13. (3R)-3-Hydroxyacyl-CoA:NADP+ oxidoreductase, EC 1.1.1.36
   H+ + NADPH + 3-Oxodecanoyl-CoA ⇌ NADP + (R)-Hydroxydecanoyl-CoA  (cytosol)
   Genes: NZ_CP036532_1_2273740_2271725 or NZ_CP036532_1_379266_381437

14. (S)-Hydroxyoctanoyl-CoA:NAD+ oxidoreductase, EC 1.1.1.35
   NAD + (S)-Hydroxyoctanoyl-CoA ⇌ H+ + NADH + 3-Oxooctanoyl-CoA  (cytosol)
   Genes: NZ_CP036532_1_2273788_2271812 or NZ_CP036532_1_379299_381452

15. (3R)-3-Hydroxyacyl-CoA:NADP+ oxidoreductase, EC 1.1.1.36
   H+ + NADPH + 3-Oxooctanoyl-CoA ⇌ NADP + (R)-Hydroxyoctanoyl-CoA  (cytosol)
   Genes: NZ_CP036532_1_2273740_2271725 or NZ_CP036532_1_379266_381437

16. 3alpha,7alpha,24-trihydroxy-5beta-cholestanoyl-CoA:NAD+ oxidoreductase, EC 1.1.1.35
   NAD + 3alpha,7alpha,24-Trihydroxy-5beta-cholestanoyl-CoA ⇌ H+ + NADH + 3alpha,7alpha-Dihydroxy-5beta-24-oxocholestanoyl-CoA  (cytosol)
   Genes: NZ_CP036532_1_2273788_2271812 or NZ_CP036532_1_379299_381452

17. 3alpha,7alpha,12alpha,24-tetrahydroxy-5beta-cholestanoyl-CoA:NAD+ oxidoreductase, EC 1.1.1.35
   NAD + 3alpha,7alpha,12alpha,24-Tetrahydroxy-5beta-cholestanoyl-CoA ⇌ H+ + NADH + 3alpha,7alpha,12alpha-Trihydroxy-5beta-24-oxocholestanoyl-CoA  (cytosol)
   Genes: NZ_CP036532_1_2273788_2271812 or NZ_CP036532_1_379299_381452

18. 3alpha,7alpha,12alpha,24-tetrahydroxy-5beta-cholestanoyl-CoA:NAD+ oxidoreductase, EC 1.1.1.35
   NAD + (24R,25R)-3alpha,7alpha,12alpha,24-Tetrahydroxy-5beta-cholestan-26- oyl-CoA ⇌ H+ + NADH + 3alpha,7alpha,12alpha-Trihydroxy-5beta-24-oxocholestanoyl-CoA  (cytosol)
   Genes: NZ_CP036532_1_2273788_2271812 or NZ_CP036532_1_379299_381452

19. (3S)-3-Hydroxyacyl-CoA:NAD+ oxidoreductase, EC 1.1.1.35
   NAD + (Hydroxymethylphenyl)succinyl-CoA ⇌ H+ + NADH + Benzoylsuccinyl-CoA  (cytosol)
   Genes: NZ_CP036532_1_2273788_2271812 or NZ_CP036532_1_379299_381452

20. (S)-3-hydroxyacyl-CoA:NAD+ oxidoreductase, EC 1.1.1.35
   H+ + NADH + 3-Oxoadipyl-CoA → NAD + (3S)-3-Hydroxyadipyl-CoA  (cytosol)
   Genes: NZ_CP036532_1_2273788_2271812 or NZ_CP036532_1_379299_381452

21. (3S)-3-Hydroxyacyl-CoA:NAD+ oxidoreductase, EC 1.1.1.35
   NAD + (S)-3-Hydroxyacyl-CoA ⇌ H+ + NADH + 3-Oxoacyl-CoA  (cytosol)
   Genes: NZ_CP036532_1_2273788_2271812 or NZ_CP036532_1_379299_381452

22. (3R)-3-Hydroxyacyl-CoA:NADP+ oxidoreductase, EC 1.1.1.36
   NADP + (R)-3-Hydroxyacyl-CoA ⇌ H+ + NADPH + 3-Oxoacyl-CoA  (cytosol)
   Genes: NZ_CP036532_1_2273740_2271725 or NZ_CP036532_1_379266_381437

23. (S)-3-Hydroxytetradecanoyl-CoA:NAD+ oxidoreductase, EC 1.1.1.35
   H+ + NADH + 3-Oxotetradecanoyl-CoA → NAD + (S)-3-Hydroxytetradecanoyl-CoA  (cytosol)
   Genes: NZ_CP036532_1_2273788_2271812 or NZ_CP036532_1_379299_381452

24. rxn07680, EC 1.1.1.35
   NAD + 3-Hydroxy-OPC8-CoA ⇌ H+ + NADH + 3-Oxo-OPC8-CoA  (cytosol)
   Genes: NZ_CP036532_1_2273788_2271812 or NZ_CP036532_1_379299_381452

25. rxn07684, EC 1.1.1.35
   NAD + 3-Hydroxy-OPC6-CoA ⇌ H+ + NADH + 3-Oxo-OPC6-CoA  (cytosol)
   Genes: NZ_CP036532_1_2273788_2271812 or NZ_CP036532_1_379299_381452

26. rxn07688, EC 1.1.1.35
   NAD + 3-Hydroxy-OPC4-CoA ⇌ H+ + NADH + 3-Oxo-OPC4-CoA  (cytosol)
   Genes: NZ_CP036532_1_2273788_2271812 or NZ_CP036532_1_379299_381452

27. 3-hydroxy-5-methylhex-4-enoyl-CoA:NAD+ oxidoreductase, EC 1.1.1.35
   NAD + 3-Hydroxy-5-methylhex-4-enoyl-CoA ⇌ H+ + NADH + 5-Methyl-3-oxo-4-hexenoyl-CoA  (cytosol)
   Genes: NZ_CP036532_1_2273788_2271812 or NZ_CP036532_1_379299_381452

28. 3-hydroxyacyl-CoA dehydrogenase (3-oxooctadecanoyl-CoA), EC 1.1.1.35
   NAD + (S)-3-Hydroxyoctadecanoyl-CoA → H+ + NADH + 3-Oxostearoyl-CoA  (cytosol)
   Genes: NZ_CP036532_1_2273788_2271812 or NZ_CP036532_1_379299_381452

29. (3R)-3-Hydroxyacyl-CoA:NADP+ oxidoreductase, EC 1.1.1.36
   H+ + NADPH + 3-Oxotetradecanoyl-CoA ⇌ NADP + (R)-3-hydroxytetradecanoyl-coa  (cytosol)
   Genes: NZ_CP036532_1_2273740_2271725 or NZ_CP036532_1_379266_381437

30. 3-Hydroxy-2-methylpropanoate:NAD+ oxidoreductase, EC 1.1.1.35
   NAD + (2R)-3-hydroxy-2-methylpropanoate ⇌ H+ + NADH + (2S)-2-methyl-3-oxopropanoate  (cytosol)
   Genes: NZ_CP036532_1_2273788_2271812 or NZ_CP036532_1_379299_381452 or NZ_CP036532_1_904316_905152